Aspirin ADME

Organism: Caenorhabditis elegans
Source: Reactome R-CEL-9749641; GO: xenobiotic metabolic process (GO:0006805)

Inferred computationally, by protein orthology, from the curated human pathway; names of forms and residue numbers follow that pathway's proteins.

References, PMID: 22674043, 1980, 9210194, 4208101, 1673839, 4823623, 602882, 3888490

Parent pathway: Drug ADME

Steps, following the curated links (steps without a link are placed after those that make their inputs):

Step 1: CES1,CES2 hydrolyze ASA- to ST
Reaction: ASA- (hepatocyte) + H2O => ST (hepatocyte) + acetate + H+
Compartment: endoplasmic reticulum lumen
Enzyme or catalyst: CES1 trimer, CES2, carboxylic ester hydrolase activity (EC 3.1.1.1)
Where:
  ASA- (hepatocyte) = acetylsalicylate
  ST (hepatocyte) = salicylate
  CES1 trimer, CES2 = any of CES1 trimer, Homologues of CES2
  CES1 trimer = complex of 3 Homologues of CES1
  Homologues of CES1 = any of cest-26(18-567), cest-16(18-567), ges-1, cest-17(18-567), cest-19(18-567), cest-24(18-567), cest-13(18-567), cest-12(18-567)
  Homologues of CES2 = any of cest-26(27-559), cest-16(27-559), ges-1, cest-17(27-559), cest-19(27-559), cest-24(27-559), cest-13(27-559), cest-12(27-559)
References, PMID: 5013373, 22674043, 9144407, 16837570, 16943252, 28677105, 16858120, 7206363
Leads to: step 3, step 2

Step 2: CYP2,3 cytochromes hydroxylate ST to 2,5-DHBA
Reaction: ST (hepatocyte) + O2 => H2O + 2,5-DHBA
Compartment: endoplasmic reticulum lumen
Enzyme or catalyst: CYP1A2,2C8,2C9,2D6,2E1,3A4 [endoplasmic reticulum membrane], monooxygenase activity
Where:
  2,5-DHBA = 2,5-dihydroxybenzoate
  CYP1A2,2C8,2C9,2D6,2E1,3A4 = any of Homologues of CYP2C19, Homologues of CYP2D6, Homologues of CYP2E1
  Homologues of CYP2C19 = any of CYP2C19 (cyp-33C6), CYP2C19 (cyp-35C1), CYP2C19 (cyp-33D3), CYP2C19 (cyp-34A9), CYP2C19 (cyp-35A1), CYP2C19 (cyp-35A2), CYP2C19 (cyp-33C8), CYP2C19 (cyp-35A4), CYP2C19 (cyp-33C4), CYP2C19 (cyp-33C9), CYP2C19 (cyp-33C3), CYP2C19 (cyp-33C5), CYP2C19 (cyp-33C7), CYP2C19 (cyp-35A5), CYP2C19 (cyp-35B1), CYP2C19 (cyp-35B2), CYP2C19 (cyp-35B3), CYP2C19 (cyp-34A5), CYP2C19 (cyp-34A6), CYP2C19 (cyp-34A7), CYP2C19 (cyp-34A8), CYP2C19 (cyp-33C1), CYP2C19 (cyp-33C2), CYP2C19 (cyp-35D1), CYP2C19 (cyp-33D1), CYP2C19 (cyp-34A10), CYP2C19 (dach-1), CYP2C19 (cyp-34A2), CYP2C19 (cyp-34A1), CYP2C19 (cyp-36A1), CYP2C19 (cyp-23A1), CYP2C19 (cyp-33A1), CYP2C19 (cyp-33B1), CYP2C19 (cyp-33E1), CYP2C19 (cyp-33E2), CYP2C19 (cyp-33C11), cyp-33C12, CYP2C19 (cyp-35A3)
  Homologues of CYP2D6 = any of CYP2D6 (cyp-33C6), CYP2D6 (cyp-35C1), CYP2D6 (cyp-33D3), CYP2D6 (cyp-34A9), CYP2D6 (cyp-35A1), CYP2D6 (cyp-35A2), CYP2D6 (cyp-33C8), CYP2D6 (cyp-35A4), CYP2D6 (cyp-33C4), CYP2D6 (cyp-33C9), CYP2D6 (cyp-33C3), CYP2D6 (cyp-33C5), CYP2D6 (cyp-33C7), CYP2D6 (cyp-35A5), CYP2D6 (cyp-35B1), CYP2D6 (cyp-35B2), CYP2D6 (cyp-35B3), CYP2D6 (cyp-34A5), CYP2D6 (cyp-34A6), CYP2D6 (cyp-34A7), CYP2D6 (cyp-34A8), CYP2D6 (cyp-33C1), CYP2D6 (cyp-33C2), CYP2D6 (cyp-35D1), CYP2D6 (cyp-33D1), CYP2D6 (cyp-34A10), CYP2D6 (dach-1), CYP2D6 (cyp-34A2), CYP2D6 (cyp-34A1), CYP2D6 (cyp-36A1), CYP2D6 (cyp-23A1), CYP2D6 (cyp-33A1), CYP2D6 (cyp-33B1), CYP2D6 (cyp-33E1), CYP2D6 (cyp-33E2), CYP2D6 (cyp-33C11), cyp-33c12(1-497), CYP2D6 (cyp-35A3)
  Homologues of CYP2E1 = any of CYP2E1 (cyp-33C6), CYP2E1 (cyp-35C1), CYP2E1 (cyp-33D3), CYP2E1 (cyp-34A9), CYP2E1 (cyp-35A1), CYP2E1 (cyp-35A2), CYP2E1 (cyp-33C8), CYP2E1 (cyp-35A4), CYP2E1 (cyp-33C4), CYP2E1 (cyp-33C9), CYP2E1 (cyp-33C3), CYP2E1 (cyp-33C5), CYP2E1 (cyp-33C7), CYP2E1 (cyp-35A5), CYP2E1 (cyp-35B1), CYP2E1 (cyp-35B2), CYP2E1 (cyp-35B3), CYP2E1 (cyp-34A5), CYP2E1 (cyp-34A6), CYP2E1 (cyp-34A7), CYP2E1 (cyp-34A8), CYP2E1 (cyp-33C1), CYP2E1 (cyp-33C2), CYP2E1 (cyp-35D1), CYP2E1 (cyp-33D1), CYP2E1 (cyp-34A10), CYP2E1 (dach-1), CYP2E1 (cyp-34A2), CYP2E1 (cyp-34A1), CYP2E1 (cyp-36A1), CYP2E1 (cyp-23A1), CYP2E1 (cyp-33A1), CYP2E1 (cyp-33B1), CYP2E1 (cyp-33E1), CYP2E1 (cyp-33E2), CYP2E1 (cyp-33C11), cyp-33c12(1-493), CYP2E1 (cyp-35A3)
References, PMID: 3342084, 25840124

Step 3: CYP2,3 cytochromes hydroxylate ST to 2,3-DHBA
Reaction: ST (hepatocyte) + O2 => H2O + 2,3-DHBA
Compartment: endoplasmic reticulum lumen
Enzyme or catalyst: CYP1A2,2C8,2C9,2D6,2E1,3A4 [endoplasmic reticulum membrane], monooxygenase activity
Where:
  2,3-DHBA = 2,3-dihydroxybenzoate
References, PMID: 3342084, 25840124

Step 4: SLCO2B1-1 transports ASA- from extracellular region to cytosol of GI cells
Reaction: ASA- [extracellular region] => ASA- (GI cell) [cytosol]
Enzyme or catalyst: F21G4.1 [plasma membrane], secondary active transmembrane transporter activity
Where:
  ASA- = acetylsalicylate
  ASA- (GI cell) = acetylsalicylate
References, PMID: 13929721, 18582575, 15911216

Step 5: CES2 hydrolyzes ASA-
Reaction: ASA- (GI cell) + H2O => ST (GI cell) + acetate + H+
Compartment: endoplasmic reticulum lumen
Enzyme or catalyst: Homologues of CES2, carboxylesterase activity (EC 3.1.1.1)
Where:
  ST (GI cell) = salicylate
References, PMID: 5013373, 22674043, 16837570, 16943252, 28677105, 16858120, 7206363

Step 6: BCHE hydrolyzes ASA-
Reaction: H2O + ASA- => acetate + H+ + ST
Compartment: extracellular region
Enzyme or catalyst: ace-1, hydrolase activity, acting on ester bonds (EC 3.1)
Where:
  ST = salicylate
References, PMID: 6777177, 6838677
Leads to: step 7

Step 7: SLC22A7 transports ASA-,ST into liver cells
Reaction: ASA-, ST [extracellular region] => ASA-, ST (hepatocyte) [cytosol]
Enzyme or catalyst: Homologues of SLC22A7 isoform 2 [plasma membrane], secondary active transmembrane transporter activity
Where:
  ASA-, ST = any of ST, ASA-
  ASA-, ST (hepatocyte) = any of ST (hepatocyte), ASA- (hepatocyte)
  Homologues of SLC22A7 isoform 2 = any of SLC22A7 isoform 2 homologue A0A0K3AWD3, SLC22A7 isoform 2 homologue A0A238UKL7, str-176(1-548), SLC22A7 isoform 2 (F17C11.12), SLC22A7 isoform 2 (C06H5.6), oat-1, SLC22A7 isoform 2 (K11D9.3), SLC22A7 isoform 2 (F45E10.2), SLC22A7 isoform 2 (Y57G11C.23), SLC22A7 isoform 2 (F23F12.3/F23F12.1), SLC22A7 isoform 2 (F32H5.4), SLC22A7 isoform 2 (ZK892.3), SLC22A7 isoform 2 (B0252.3), SLC22A7 isoform 2 (C44C10.3), SLC22A7 isoform 2 (C46C2.2), suex-2, pes-23(1-548), SLC22A7 isoform 2 (T22F7.1), oct-2, SLC22A7 isoform 2 (F23F12.13), SLC22A7 isoform 2 (B0361.11), SLC22A7 isoform 2 (Y66D12A.13), SLC22A7 isoform 2 homologue Q9BKR9, oct-1, SLC22A7 isoform 2 (T12B3.2), SLC22A7 isoform 2 (Y51A2D.18)
References, PMID: 11327718, 9650585, 6487359

Step 8: 2,5-DHBA-CoA forms an amide bond with glycine
Reaction: Gly + 2,5-DHB-CoA => gentisuric acid + CoA
Compartment: mitochondrial matrix
Enzyme or catalyst: GLYAT-like proteins, glycine N-benzoyltransferase activity (EC 2.3.1.71)
Where:
  Gly = glycine zwitterion
  2,5-DHB-CoA = 2,5-dihydroxybenzoyl-CoA
  CoA = coenzyme A(4-)
  GLYAT-like proteins = any of Homologues of GLYAT, Homologues of GLYATL2, Homologues of GLYATL1, GLYATL3 (T10B10.4)
  Homologues of GLYAT = any of GLYAT (T10B10.4), GLYAT (F43H9.4)
  Homologues of GLYATL2 = any of GLYATL2 (T10B10.4), GLYATL2 (F43H9.4)
  Homologues of GLYATL1 = any of GLYATL1 (T10B10.4), GLYATL1 (F43H9.4)
References, PMID: 7802672, 3705620, 931988

Step 9: MCTs mediate proton-coupled transport of monocarboxylates and ketone bodies
Reaction: H+ [extracellular region] + MCT substrates [extracellular region] => H+ [cytosol] + MCT substrates [cytosol]
Enzyme or catalyst: SLC16A1:BSG [plasma membrane], monocarboxylic acid transmembrane transporter activity
Where:
  MCT substrates = any of LACT, ACA, bHBA, PYR, ASA-, ST
  LACT = (S)-lactic acid
  ACA = acetoacetic acid
  bHBA = 3-hydroxybutyrate
  PYR = pyruvate
  SLC16A1:BSG = complex of Homologues of BSG, Homologues of SLC16A1
  Homologues of BSG = any of zig-1, rig-6, rig-3, ncam-1, zig-11(22-385)
  Homologues of SLC16A1 = any of slcf-1, mct-4, mct-6, gem-1, mct-5, mct-3, mct-2
References, PMID: 8124722, 17701893, 10590411, 13929721, 24265240, 18582575, 15911216
Follows, from another pathway: SLC22A12 exchanges extracellular urate for cytosolic LACT (in Organic anion transport by SLC22 transporters)
Leads on, in another pathway, to: SLC22A12 exchanges extracellular urate for cytosolic LACT (in Organic anion transport by SLC22 transporters)

Step 10: ABCC2, ABCC3 transport salicylate metabolites out of hepatic cells
Reaction: salicylate metabolites [cytosol] + ATP [cytosol] + H2O [cytosol] => ADP [cytosol] + Pi [cytosol] + salicylate metabolites [extracellular region]
Enzyme or catalyst: ABCC2, ABCC3 [plasma membrane], ABC-type transporter activity
Where:
  salicylate metabolites = any of gentisuric acid, SUA, 2,3-dihydroxybenzoate, 2,5-dihydroxybenzoate, SAAG, SAPG
  SUA = salicyluric acid
  SAAG = salicylic acyl beta-D-glucuronide (1-)
  SAPG = 1-salicylate O-glucuronide(1-)
  ABCC2, ABCC3 = any of Homologues of ABCC2, mrp-1
  Homologues of ABCC2 = any of mrp-2, mrp-1
References, PMID: 10220572, 11581266

Genes (90): A0A0K3AWD3, A0A238UKL7, B0252.3, B0361.11, C06H5.6, C44C10.3, C46C2.2, F17C11.12, F21G4.1, F23F12.13, F23F12.3/F23F12.1, F32H5.4, F43H9.4, F45E10.2, K11D9.3, Q9BKR9, T10B10.4, T12B3.2, T22F7.1, Y51A2D.18, Y57G11C.23, Y66D12A.13, ZK892.3, ace-1, cest-12, cest-13, cest-16, cest-17, cest-19, cest-24, cest-26, cyp-23A1, cyp-33A1, cyp-33B1, cyp-33C1, cyp-33C11, cyp-33C12, cyp-33C2, cyp-33C3, cyp-33C4, cyp-33C5, cyp-33C6, cyp-33C7, cyp-33C8, cyp-33C9, cyp-33D1, cyp-33D3, cyp-33E1, cyp-33E2, cyp-34A1, cyp-34A10, cyp-34A2, cyp-34A5, cyp-34A6, cyp-34A7, cyp-34A8, cyp-34A9, cyp-35A1, cyp-35A2, cyp-35A3, cyp-35A4, cyp-35A5, cyp-35B1, cyp-35B2, cyp-35B3, cyp-35C1, cyp-35D1, cyp-36A1, dach-1, gem-1, ges-1, mct-2, mct-3, mct-4, mct-5, mct-6, mrp-1, mrp-2, ncam-1, oat-1, oct-1, oct-2, pes-23, rig-3, rig-6, slcf-1, str-176, suex-2, zig-1, zig-11